Malonyl-CoA biosynthesis in Alkalimonas amylolytica

Class: Lipid metabolism. Proteins placed by automatic annotation (unreviewed entries).

Sub-pathway: malonyl-CoA from acetyl-CoA
Step 1 of 1: biotin carboxylase (EC 6.3.4.14). Genes: SAMN04488051_101548 (A0A1H3Y7C1)
  N(6)-biotinyl-L-lysyl-[protein] + hydrogencarbonate + ATP = N(6)-carboxybiotinyl-L-lysyl-[protein] + ADP + phosphate + H(+) [RHEA:13501]
Step 1 of 1: acetyl-CoA carboxytransferase (EC 2.1.3.15). Genes: accD (SAMN04488051_10943, A0A1H4F7R4), accA (SAMN04488051_10988, A0A1H4F908)
  N(6)-carboxybiotinyl-L-lysyl-[protein] + acetyl-CoA = N(6)-biotinyl-L-lysyl-[protein] + malonyl-CoA [RHEA:54728]
